EMBL GEMs Friedmanniella luteola DSM 21741: Glutamate metabolism
Organism: Friedmanniella luteola DSM 21741
3 reactions and 5 genes.
The model file names no subsystems; reactions are grouped by the subsystem or pathway that their identifiers have in BiGG, VMH, KEGG or MetaCyc, so a group may be only a fragment of its pathway.

1. Glutamine synthetase (GLNS), EC 6.3.1.2
   ATP + L-Glutamate + Ammonium -> ADP + L-Glutamine + H+ + Phosphate  (cytosol)
   Genes: WP_091410596.1 or WP_091414812.1

2. Glutamate synthase (NADPH) (GLUSy), EC 1.4.1.13
   2-Oxoglutarate + L-Glutamine + H+ + NADPH -> 2 L-Glutamate + NADP+  (cytosol)
   Genes: WP_091413031.1 and WP_091413032.1

3. Glutamate dehydrogenase  NAD (GLUDxi), EC 1.4.1.4
   L-Glutamate + H2O + NAD+ -> 2-Oxoglutarate + H+ + NADH + Ammonium  (cytosol)
   Genes: WP_091413246.1

Genes: WP_091410596.1, WP_091414812.1, WP_091413246.1, WP_091413031.1, WP_091413032.1